AGORA2 Parasporobacterium paucivorans DSM 15970: Purine synthesis
Organism: Parasporobacterium paucivorans DSM 15970
11 reactions and 9 genes.
Reactions are grouped by the subsystem they have in other AGORA2 strains.

1. adenylsuccinate lyase, EC 4.3.2.2
   N6-(1,2-Dicarboxyethyl)-AMP ⇌ AMP + Fumarate  (cytoplasm)
   Genes: BUA79_RS07365
   Rhea 16856; KEGG R01083; MetaNetX MNXR95493

2. adenylosuccinate lyase, EC 4.3.2.2
   (S)-2-[5-Amino-1-(5-phospho-D-ribosyl)imidazole-4-carboxamido]succinate ⇌ 5-Amino-1-(5-Phospho-D-ribosyl)imidazole-4-carboxamide + Fumarate  (cytoplasm)
   Genes: BUA79_RS07365
   MetaNetX MNXR95494

3. Phosphoribosylaminoimidazolecarboxamide Formyltransferase, EC 2.1.2.3
   10-Formyltetrahydrofolate + 5-Amino-1-(5-Phospho-D-ribosyl)imidazole-4-carboxamide ⇌ 5-Formamido-1-(5-phospho-D-ribosyl)imidazole-4-carboxamide + 5,6,7,8-Tetrahydrofolate  (cytoplasm)
   Genes: BUA79_RS05955 and BUA79_RS05955
   Rhea 22195; KEGG R04560; MetaNetX MNXR95639

4. IMP Cyclohydrolase, EC 2.1.2.3, 3.5.4.10
   H2O + IMP ⇌ 5-Formamido-1-(5-phospho-D-ribosyl)imidazole-4-carboxamide  (cytoplasm)
   Genes: BUA79_RS05955 and BUA79_RS05955
   Rhea 18448; KEGG R01127; MetaNetX MNXR100783

5. Glutamine Phosphoribosyldiphosphate Amidotransferase, EC 2.4.2.14
   L-glutamine + H2O + 5-Phospho-alpha-D-ribose 1-diphosphate → L-glutamate + Diphosphate + 5-Phospho-beta-D-ribosylamine  (cytoplasm)
   Genes: BUA79_RS07360
   Rhea 14908; KEGG R01072; MetaNetX MNXR100287

6. phosphoribosylglycinamide synthetase, EC 6.3.4.13
   ATP + Glycine + 5-Phospho-beta-D-ribosylamine → ADP + N1-(5-Phospho-D-ribosyl)glycinamide + H+ + phosphate  (cytoplasm)
   Genes: BUA79_RS07590
   MetaNetX MNXR69784

7. phosphoribosylglycinamide formyltransferase, irreversible, EC 2.1.2.2
   10-Formyltetrahydrofolate + N1-(5-Phospho-D-ribosyl)glycinamide → N2-Formyl-N1-(5-phospho-D-ribosyl)glycinamide + H+ + 5,6,7,8-Tetrahydrofolate  (cytoplasm)
   Genes: BUA79_RS07595
   MetaNetX MNXR2551

8. Phosphoribosylformylglycinamidine Synthase, EC 6.3.5.3
   ATP + N2-Formyl-N1-(5-phospho-D-ribosyl)glycinamide + L-glutamine + H2O → ADP + 2-(Formamido)-N1-(5-phospho-D-ribosyl)acetamidine + L-glutamate + H+ + phosphate  (cytoplasm)
   Genes: unknown gene and BUA79_RS05615 and BUA79_RS05615
   MetaNetX MNXR103165

9. phosphoribosylaminoimidazole synthase, EC 6.3.3.1
   ATP + 2-(Formamido)-N1-(5-phospho-D-ribosyl)acetamidine → ADP + 5-amino-1-(5-phospho-D-ribosyl)imidazole + 2 H+ + phosphate  (cytoplasm)
   Genes: BUA79_RS07600
   MetaNetX MNXR103157

10. Phosphoribosylaminoimidazole carboxylase, EC 4.1.1.21
   5-amino-1-(5-phospho-D-ribosyl)imidazole + ATP + Bicarbonate → 5-amino-1-(5-phospho-D-ribosyl)imidazole-4-carboxylate + ADP + H+ + phosphate  (cytoplasm)
   Genes: unknown gene and BUA79_RS07605
   MetaNetX MNXR79878

11. phosphoribosylaminoimidazolesuccinocarboxamide synthase, EC 6.3.2.6
   5-amino-1-(5-phospho-D-ribosyl)imidazole-4-carboxylate + L-aspartate + ATP → (S)-2-[5-Amino-1-(5-phospho-D-ribosyl)imidazole-4-carboxamido]succinate + ADP + H+ + phosphate  (cytoplasm)
   Genes: BUA79_RS07355
   MetaNetX MNXR103158

Genes: BUA79_RS07365, BUA79_RS05955, BUA79_RS07605, BUA79_RS07595, BUA79_RS07360, BUA79_RS07590, BUA79_RS07600, BUA79_RS07355, BUA79_RS05615